Glyoxylate and dicarboxylate metabolism in Herbaspirillum hiltneri N3
Subsystem of EMBL GEMs Herbaspirillum hiltneri N3, a genome-scale metabolic model of Herbaspirillum hiltneri N3. It holds 3 reactions and 7 genes.
The model file names no subsystems; reactions are grouped by the subsystem or pathway that their identifiers have in BiGG, VMH, KEGG or MetaCyc, so a group may be only a fragment of its pathway.

1. Glycolate oxidase, EC 1.1.3.15
   Glycolate + O2 => Glyoxylate + Hydrogen peroxide  (cytosol)
   Genes: WP_053195088.1 or WP_053198862.1 or (WP_053195158.1 and WP_053195159.1 and WP_053195160.1)

2. Glyoxylate oxidase
   Glyoxylate + H2O + Nicotinamide adenine dinucleotide => 2 H+ + Nicotinamide adenine dinucleotide - reduced + Oxalate  (cytosol)
   Genes: WP_053200737.1

3. Glycine oxidase, EC 1.4.3.19, 1.4.3.3
   Glycine + H2O + O2 => Glyoxylate + Hydrogen peroxide + Ammonium  (cytosol)
   Genes: WP_053196501.1